Valine, leucine and isoleucine biosynthesis in Monosiga brevicollis MX1
Subsystem of Path2Models BMID000000140887, a genome-scale metabolic model of Monosiga brevicollis MX1. It holds 8 reactions and 2 genes.
The model assigns no subsystems; reactions are grouped by the KEGG pathway of their KEGG reaction, so a group may be only a fragment of its pathway. Arrows are two-way because the pipeline did not curate directions.

1. L-Valine:pyruvate aminotransferase, EC 2.6.1.66
   3-methyl-2-oxobutanoate + L-alanine zwitterion ⇌ L-valine zwitterion + pyruvate  (intracellular)
   Genes: MONBRDRAFT_37018
   KEGG R01215

2. L-Valine:2-oxoglutarate aminotransferase, EC 2.6.1.42, 2.6.1.6
   3-methyl-2-oxobutanoate + L-glutamate ⇌ L-valine zwitterion + 2-oxoglutarate  (intracellular)
   Genes: MONBRDRAFT_37018
   KEGG R01214

3. L-Isoleucine:2-oxoglutarate aminotransferase, EC 2.6.1.42, 2.6.1.67
   2-oxoglutarate + L-isoleucine zwitterion ⇌ (S)-3-methyl-2-oxovalerate + L-glutamate  (intracellular)
   Genes: MONBRDRAFT_37018
   KEGG R02199

4. L-Isoleucine:NAD+ oxidoreductase(deaminating), EC 1.4.1.9
   H2O + L-isoleucine zwitterion + NAD(+) ⇌ H(+) + NADH(2-) + NH4(+) + (S)-3-methyl-2-oxovalerate  (intracellular)
   Genes: MONBRDRAFT_37018
   KEGG R02196

5. L-leucine:NAD+ oxidoreductase (deaminating), EC 1.4.1.9
   H(+) + NADH(2-) + NH4(+) + 4-methyl-2-oxopentanoate ⇌ L-leucine zwitterion + H2O + NAD(+)  (intracellular)
   Genes: MONBRDRAFT_37018
   KEGG R01088

6. L-Leucine:2-oxoglutarate aminotransferase, EC 2.6.1.42, 2.6.1.6, 2.6.1.67
   4-methyl-2-oxopentanoate + L-glutamate ⇌ L-leucine zwitterion + 2-oxoglutarate  (intracellular)
   Genes: MONBRDRAFT_37018
   KEGG R01090

7. L-Valine:NAD+ oxidoreductase(deaminating), EC 1.4.1.23, 1.4.1.9
   H(+) + NADH(2-) + NH4(+) + 3-methyl-2-oxobutanoate ⇌ L-valine zwitterion + H2O + NAD(+)  (intracellular)
   Genes: MONBRDRAFT_37018
   KEGG R01434

8. L-threonine ammonia-lyase (2-oxobutanoate-forming), EC 4.3.1.19
   NH4(+) + 2-oxobutanoate ⇌ L-threonine zwitterion  (intracellular)
   Genes: MONBRDRAFT_16023
   KEGG R00996